Organism: Lolium perenne
Source: MapMan bin assignment (PLAZA 5.0)

Genes assigned to this bin (3):
- V3.Lp_chr5_0G15876
- V3.Lp_chr7_0.1G3946
- V3.Lp_chr6_0G4320

MapMan bin: Multi-process regulation > phosphatidylinositol and inositol phosphate system > degradation > 5-phosphatase activities > type-II inositol-polyphosphate 5-phosphatase
Identifier: 27.5.2.4.2
Parent bin: Multi-process regulation > phosphatidylinositol and inositol phosphate system > degradation > 5-phosphatase activities
